One subsystem of phaeogem Laminaria digitata MALE, a genome-scale metabolic model of Laminaria digitata: 4 reactions and 110 genes.

1. indole acetaldehyde reductase
   (indol-3-yl)ethanol + NADP+ <-> H+ + NADPH + (indol-3-yl)acetaldehyde  (cytosol)
   Genes: (L_digitata_M_contig2969_1_1 and L_digitata_M_contig94558_1_1) or (L_digitata_M_contig47513_1_1 and L_digitata_M_contig71150_1_1 and L_digitata_M_contig30728_1_1 and L_digitata_M_contig108068_1_1 and L_digitata_M_contig12780_4_1 and L_digitata_M_contig15471_1_1 and L_digitata_M_contig49919_2_1 and L_digitata_M_contig69828_1_1 and L_digitata_M_contig137642_1_1) or (L_digitata_M_contig144032_1_1) or (L_digitata_M_contig34944_1_1 and L_digitata_M_contig50399_2_1) or (L_digitata_M_contig15471_1_1) or (L_digitata_M_contig47513_1_1 and L_digitata_M_contig30728_1_1) or (L_digitata_M_contig90670_1_1) or (L_digitata_M_contig132009_1_1) or (L_digitata_M_contig34944_1_1) or (L_digitata_M_contig123820_1_1 and L_digitata_M_contig117486_1_1) or (L_digitata_M_contig133293_1_1) or (L_digitata_M_contig60108_1_1) or (L_digitata_M_contig2969_1_1 and L_digitata_M_contig60108_1_1 and L_digitata_M_contig94558_1_1) or (L_digitata_M_contig34944_1_1 and L_digitata_M_contig50399_2_1 and L_digitata_M_contig90670_1_1) or (L_digitata_M_contig117486_1_1) or (L_digitata_M_contig5878_2_1) or (L_digitata_M_contig3021_3_1) or (L_digitata_M_contig11682_1_1) or (L_digitata_M_contig10185_1_1) or (L_digitata_M_contig3986_4_1) or (L_digitata_M_contig29167_2_1 and L_digitata_M_contig2361_2_1) or (L_digitata_M_contig28877_1_1) or (L_digitata_M_contig94558_1_1) or (L_digitata_M_contig50399_2_1) or (L_digitata_M_contig47513_1_1 and L_digitata_M_contig71150_1_1 and L_digitata_M_contig30728_1_1 and L_digitata_M_contig108068_1_1 and L_digitata_M_contig12780_4_1 and L_digitata_M_contig49919_2_1 and L_digitata_M_contig69828_1_1 and L_digitata_M_contig137642_1_1) or (L_digitata_M_contig1888_1_1) or (L_digitata_M_contig55402_1_2) or (L_digitata_M_contig48189_1_1) or (L_digitata_M_contig9847_3_1 and L_digitata_M_contig26152_2_1) or (L_digitata_M_contig128580_2_1)

2. Indole-3-acetaldehyde:NAD+ oxidoreductase
   (indol-3-yl)acetaldehyde + NAD+ + H2O -> (indol-3-yl)acetate + NADH + 2 H+  (cytosol)
   Genes: (L_digitata_M_contig59927_1_1) or (L_digitata_M_contig2216_3_2) or (L_digitata_M_contig97917_1_1 and L_digitata_M_contig153078_1_1) or (L_digitata_M_contig11010_3_1) or (L_digitata_M_contig74908_2_1) or (L_digitata_M_contig76394_1_1) or (L_digitata_M_contig2259_1_1) or (L_digitata_M_contig154616_1_1 and L_digitata_M_contig52583_1_1) or (L_digitata_M_contig3632_2_2) or (L_digitata_M_contig83377_1_1 and L_digitata_M_contig93797_1_1 and L_digitata_M_contig101008_1_1) or (L_digitata_M_contig77276_1_1 and L_digitata_M_contig2259_1_1) or (L_digitata_M_contig47513_1_1 and L_digitata_M_contig71150_1_1 and L_digitata_M_contig30728_1_1 and L_digitata_M_contig108068_1_1 and L_digitata_M_contig12780_4_1 and L_digitata_M_contig15471_1_1 and L_digitata_M_contig49919_2_1 and L_digitata_M_contig69828_1_1 and L_digitata_M_contig137642_1_1) or (L_digitata_M_contig21192_3_1) or (L_digitata_M_contig30592_1_1) or (L_digitata_M_contig154616_1_1) or (L_digitata_M_contig77276_1_1 and L_digitata_M_contig2259_1_1 and L_digitata_M_contig76394_1_1 and L_digitata_M_contig90547_1_1) or (L_digitata_M_contig15471_1_1) or (L_digitata_M_contig77276_1_1) or (L_digitata_M_contig47513_1_1 and L_digitata_M_contig30728_1_1) or (L_digitata_M_contig59927_1_1 and L_digitata_M_contig11010_1_1) or (L_digitata_M_contig4707_1_1 and L_digitata_M_contig7191_3_1 and L_digitata_M_contig140318_1_1 and L_digitata_M_contig62412_1_1 and L_digitata_M_contig73812_1_1 and L_digitata_M_contig71370_1_1 and L_digitata_M_contig141427_1_1 and L_digitata_M_contig126027_1_1 and L_digitata_M_contig4707_2_1) or (L_digitata_M_contig19247_1_1 and L_digitata_M_contig46887_1_1 and L_digitata_M_contig27983_1_1 and L_digitata_M_contig94166_1_1 and L_digitata_M_contig20326_1_1) or (L_digitata_M_contig61574_1_1) or (L_digitata_M_contig4300_3_1) or (L_digitata_M_contig90547_1_1) or (L_digitata_M_contig56407_1_2) or (L_digitata_M_contig21192_3_1 and L_digitata_M_contig5386_5_1 and L_digitata_M_contig5386_1_1 and L_digitata_M_contig48814_1_1) or (L_digitata_M_contig106527_1_1) or (L_digitata_M_contig118728_1_1) or (L_digitata_M_contig77276_1_1 and L_digitata_M_contig2259_1_1 and L_digitata_M_contig76394_1_1) or (L_digitata_M_contig121630_1_1) or (L_digitata_M_contig43815_3_1) or (L_digitata_M_contig47513_1_1 and L_digitata_M_contig71150_1_1 and L_digitata_M_contig30728_1_1 and L_digitata_M_contig108068_1_1 and L_digitata_M_contig12780_4_1 and L_digitata_M_contig49919_2_1 and L_digitata_M_contig69828_1_1 and L_digitata_M_contig137642_1_1) or (L_digitata_M_contig64112_1_1) or (L_digitata_M_contig117290_1_1) or (L_digitata_M_contig60141_1_1) or (L_digitata_M_contig98217_1_1) or (L_digitata_M_contig63915_1_1) or (L_digitata_M_contig109075_1_1) or (L_digitata_M_contig114368_1_1) or (L_digitata_M_contig141476_1_1) or (L_digitata_M_contig113303_1_1)

3. L-Tryptophan decarboxy-lyase
   L-tryptophan + H+ -> tryptamine + CO2  (cytosol)
   Genes: (L_digitata_M_contig8255_1_1) or (L_digitata_M_contig50476_1_1) or (L_digitata_M_contig57974_1_1) or (L_digitata_M_contig6746_1_1) or (L_digitata_M_contig436_1_1) or (L_digitata_M_contig19948_2_1 and L_digitata_M_contig19948_3_1) or (L_digitata_M_contig6746_2_1) or (L_digitata_M_contig11573_1_1) or (L_digitata_M_contig71863_1_1 and L_digitata_M_contig57974_1_1 and L_digitata_M_contig103681_1_1) or (L_digitata_M_contig44409_1_1 and L_digitata_M_contig7966_1_1) or (L_digitata_M_contig18478_1_1) or (L_digitata_M_contig11573_2_1 and L_digitata_M_contig8255_1_1 and L_digitata_M_contig11573_1_1 and L_digitata_M_contig436_1_1) or (L_digitata_M_contig8255_1_1 and L_digitata_M_contig436_1_1) or (L_digitata_M_contig6746_2_1 and L_digitata_M_contig57_11_6 and L_digitata_M_contig18478_1_1) or (L_digitata_M_contig18478_3_1) or (L_digitata_M_contig112728_1_1) or (L_digitata_M_contig71934_1_1) or (L_digitata_M_contig8255_4_1) or (L_digitata_M_contig8255_4_1 and L_digitata_M_contig19948_2_1 and L_digitata_M_contig19948_3_1 and L_digitata_M_contig11573_2_1 and L_digitata_M_contig8255_1_1 and L_digitata_M_contig50476_1_1 and L_digitata_M_contig11573_1_1 and L_digitata_M_contig436_1_1) or (L_digitata_M_contig11573_2_1) or (L_digitata_M_contig8255_4_1 and L_digitata_M_contig19948_2_1 and L_digitata_M_contig19948_3_1 and L_digitata_M_contig11573_2_1 and L_digitata_M_contig8255_1_1 and L_digitata_M_contig11573_1_1 and L_digitata_M_contig436_1_1)

4. Tryptamine:oxygen oxidoreductase(deaminating)(flavin-containing)
   tryptamine + H2O + dioxygen -> ammonium + (indol-3-yl)acetaldehyde + hydrogen peroxide  (cytosol)
   Genes: (L_digitata_M_contig25260_1_1) or (L_digitata_M_contig51011_1_1 and L_digitata_M_contig342_1_1) or (L_digitata_M_contig102139_1_1)

Genes: L_digitata_M_contig2969_1_1, L_digitata_M_contig94558_1_1, L_digitata_M_contig47513_1_1, L_digitata_M_contig71150_1_1, L_digitata_M_contig30728_1_1, L_digitata_M_contig108068_1_1, L_digitata_M_contig12780_4_1, L_digitata_M_contig15471_1_1, L_digitata_M_contig49919_2_1, L_digitata_M_contig69828_1_1, L_digitata_M_contig137642_1_1, L_digitata_M_contig144032_1_1, L_digitata_M_contig34944_1_1, L_digitata_M_contig50399_2_1, L_digitata_M_contig90670_1_1, L_digitata_M_contig132009_1_1, L_digitata_M_contig123820_1_1, L_digitata_M_contig117486_1_1, L_digitata_M_contig133293_1_1, L_digitata_M_contig60108_1_1, L_digitata_M_contig5878_2_1, L_digitata_M_contig3021_3_1, L_digitata_M_contig11682_1_1, L_digitata_M_contig10185_1_1, L_digitata_M_contig3986_4_1, L_digitata_M_contig29167_2_1, L_digitata_M_contig2361_2_1, L_digitata_M_contig28877_1_1, L_digitata_M_contig1888_1_1, L_digitata_M_contig55402_1_2, L_digitata_M_contig48189_1_1, L_digitata_M_contig9847_3_1, L_digitata_M_contig26152_2_1, L_digitata_M_contig128580_2_1, L_digitata_M_contig8255_1_1, L_digitata_M_contig50476_1_1, L_digitata_M_contig57974_1_1, L_digitata_M_contig6746_1_1, L_digitata_M_contig436_1_1, L_digitata_M_contig19948_2_1, L_digitata_M_contig19948_3_1, L_digitata_M_contig6746_2_1, L_digitata_M_contig11573_1_1, L_digitata_M_contig71863_1_1, L_digitata_M_contig103681_1_1, L_digitata_M_contig44409_1_1, L_digitata_M_contig7966_1_1, L_digitata_M_contig18478_1_1, L_digitata_M_contig11573_2_1, L_digitata_M_contig57_11_6, L_digitata_M_contig18478_3_1, L_digitata_M_contig112728_1_1, L_digitata_M_contig71934_1_1, L_digitata_M_contig8255_4_1, L_digitata_M_contig59927_1_1, L_digitata_M_contig2216_3_2, L_digitata_M_contig97917_1_1, L_digitata_M_contig153078_1_1, L_digitata_M_contig11010_3_1, L_digitata_M_contig74908_2_1, L_digitata_M_contig76394_1_1, L_digitata_M_contig2259_1_1, L_digitata_M_contig154616_1_1, L_digitata_M_contig52583_1_1, L_digitata_M_contig3632_2_2, L_digitata_M_contig83377_1_1, L_digitata_M_contig93797_1_1, L_digitata_M_contig101008_1_1, L_digitata_M_contig77276_1_1, L_digitata_M_contig21192_3_1, L_digitata_M_contig30592_1_1, L_digitata_M_contig90547_1_1, L_digitata_M_contig11010_1_1, L_digitata_M_contig4707_1_1, L_digitata_M_contig7191_3_1, L_digitata_M_contig140318_1_1, L_digitata_M_contig62412_1_1, L_digitata_M_contig73812_1_1, L_digitata_M_contig71370_1_1, L_digitata_M_contig141427_1_1, L_digitata_M_contig126027_1_1, L_digitata_M_contig4707_2_1, L_digitata_M_contig19247_1_1, L_digitata_M_contig46887_1_1, L_digitata_M_contig27983_1_1, L_digitata_M_contig94166_1_1, L_digitata_M_contig20326_1_1, L_digitata_M_contig61574_1_1, L_digitata_M_contig4300_3_1, L_digitata_M_contig56407_1_2, L_digitata_M_contig5386_5_1, L_digitata_M_contig5386_1_1, L_digitata_M_contig48814_1_1, L_digitata_M_contig106527_1_1, L_digitata_M_contig118728_1_1, L_digitata_M_contig121630_1_1, L_digitata_M_contig43815_3_1, L_digitata_M_contig64112_1_1, L_digitata_M_contig117290_1_1, L_digitata_M_contig60141_1_1, L_digitata_M_contig98217_1_1, L_digitata_M_contig63915_1_1, L_digitata_M_contig109075_1_1, L_digitata_M_contig114368_1_1, L_digitata_M_contig141476_1_1, L_digitata_M_contig113303_1_1, L_digitata_M_contig25260_1_1, L_digitata_M_contig51011_1_1, L_digitata_M_contig342_1_1, L_digitata_M_contig102139_1_1

Subsystem: L-tryptophan degradation X (mammalian, via tryptamine)